EMBL GEMs Microterricola viridarii ERGS5 02: Threonine and Lysine Metabolism
Organism: Microterricola viridarii ERGS5 02
13 reactions and 17 genes.
The model file names no subsystems; reactions are grouped by the subsystem or pathway that their identifiers have in BiGG, VMH, KEGG or MetaCyc, so a group may be only a fragment of its pathway.

- L-Aspartate + ATP <=> 4-Phospho-L-aspartate + ADP in the cytosol. Aspartate kinase (EC 2.7.2.4), encoded by WP_067229186.1.
- L-Aspartate 4-semialdehyde + NADP+ + Phosphate <=> 4-Phospho-L-aspartate + H+ + NADPH in the cytosol. Aspartate-semialdehyde dehydrogenase (EC 1.2.1.11), encoded by WP_082716950.1.
- L-Allo-threonine + NADP+ <=> L-2-Amino-3-oxobutanoate + H+ + NADPH in the cytosol. L-allo-threonine dehydrogenase (EC 1.1.1.381), encoded by WP_067226292.1.
- L-Homoserine + NADP+ <=> L-Aspartate 4-semialdehyde + H+ + NADPH in the cytosol. Homoserine dehydrogenase (NADPH) (EC 1.1.1.3), encoded by WP_067226427.1.
- L-Aspartate 4-semialdehyde + Pyruvate => 2,3-Dihydrodipicolinate + H+ + 2 H2O in the cytosol. Dihydrodipicolinate synthase, encoded by WP_067228020.1.
- 2,3-Dihydrodipicolinate + H+ + NADPH => NADP+ + 2,3,4,5-Tetrahydrodipicolinate in the cytosol. Dihydrodipicolinate reductase (NADPH) (EC 1.3.1.26), encoded by WP_067228032.1.
- H2O + Succinyl-CoA + 2,3,4,5-Tetrahydrodipicolinate => CoA + N-Succinyl-2-L-amino-6-oxoheptanedioate in the cytosol. Tetrahydrodipicolinate succinylase (EC 2.3.1.117), encoded by WP_067226077.1 or WP_067228127.1 or WP_082716663.1.
- 2-Oxoglutarate + N-Succinyl-LL-2,6-diaminoheptanedioate <=> L-Glutamate + N-Succinyl-2-L-amino-6-oxoheptanedioate in the cytosol. Succinyldiaminopimelate transaminase (EC 2.6.1.17), encoded by WP_067226661.1 or WP_067232490.1.
- ATP + L-Homoserine => ADP + H+ + O-Phospho-L-homoserine in the cytosol. Homoserine kinase (EC 2.7.1.39), encoded by WP_082717126.1.
- H2O + O-Phospho-L-homoserine => Phosphate + L-Threonine in the cytosol. Threonine synthase (EC 4.2.3.1), encoded by WP_067226429.1.
- H2O + N-Succinyl-LL-2,6-diaminoheptanedioate => LL-2,6-Diaminoheptanedioate + Succinate in the cytosol. Succinyl-diaminopimelate desuccinylase (EC 3.5.1.18), encoded by WP_067226839.1 or WP_067228500.1.
- LL-2,6-Diaminoheptanedioate <=> Meso-2,6-Diaminoheptanedioate in the cytosol. Diaminopimelate epimerase (EC 5.1.1.7), encoded by WP_067227991.1.
- Meso-2,6-Diaminoheptanedioate + H+ => CO2 + L-Lysine in the cytosol. Diaminopimelate decarboxylase (EC 4.1.1.20), encoded by WP_082716724.1.